Organism: Coffea canephora
Source: MapMan bin assignment (PLAZA 5.0)

Genes assigned to this bin (2):
- Cc07_g19530
- Cc10_g11930

MapMan bin: Cytoskeleton organisation > microtubular network > microtubule dynamics > cortical microtubule organisation > Exocyst complex recruiting factor (VETH)
Identifier: 20.1.5.4.1
Parent bin: Cytoskeleton organisation > microtubular network > microtubule dynamics > cortical microtubule organisation
